# Butanoate metabolism - Sphingobium fuliginis KK22
KEGG pathway sbar00650
Organism: Sphingobium fuliginis KK22 (Prokaryotes > Bacteria > Alphaproteobacteria > Sphingobium)
Projected from a reference pathway through KEGG orthologs, so not all of it need apply to this organism.
Class: Metabolism > Carbohydrate metabolism

Ketone body biosynthesis, acetyl-CoA => acetoacetate/3-hydroxybutyrate/acetone (module M00088, partly present)
Step 1: Acetyl-CoA <=> Acetoacetyl-CoA. 2 Acetyl-CoA <=> CoA + Acetoacetyl-CoA (R00238, EC 2.3.1.9). Catalysed by acetyl-CoA C-acetyltransferase: H5V43_05830, H5V43_06505, H5V43_06815, H5V43_09615, H5V43_09680, H5V43_14095, H5V43_18015, H5V43_20335, H5V43_21325, H5V43_21755.
Step 2: Acetoacetyl-CoA + Acetyl-CoA => (S)-3-Hydroxy-3-methylglutaryl-CoA. Reaction R01978. No gene is listed for this step.
Step 3: (S)-3-Hydroxy-3-methylglutaryl-CoA => Acetoacetate + Acetyl-CoA. (S)-3-Hydroxy-3-methylglutaryl-CoA <=> Acetyl-CoA + Acetoacetate (R01360, EC 4.1.3.4). Catalysed by hydroxymethylglutaryl-CoA lyase: H5V43_00835, H5V43_17495.
Step 4: Acetoacetate <=> (R)-3-Hydroxybutanoate. (R)-3-Hydroxybutanoate + NAD+ <=> Acetoacetate + NADH + H+ (R01361, EC 1.1.1.30). Catalysed by 3-hydroxybutyrate dehydrogenase: H5V43_09465, H5V43_19575.
Step 5: From the product of step 3: Acetoacetate => Acetone. Reaction R01366. No gene is listed for this step.

Further reactions
- Succinate semialdehyde => Succinate. Succinate semialdehyde + NAD+ + H2O <=> Succinate + NADH + H+ (R00713, EC 1.2.1.16). Catalysed by succinate-semialdehyde dehydrogenase / glutarate-semialdehyde dehydrogenase: H5V43_03320, H5V43_10955, H5V43_17210, H5V43_17445, H5V43_19475, H5V43_22240.
- Succinate semialdehyde => Succinate. Succinate semialdehyde + NADP+ + H2O <=> Succinate + NADPH + H+ (R00714, EC 1.2.1.16, 1.2.1.79). Catalysed by succinate-semialdehyde dehydrogenase / glutarate-semialdehyde dehydrogenase: H5V43_03320, H5V43_10955, H5V43_17210, H5V43_17445, H5V43_19475, H5V43_22240.
- Acetoacetate <=> Acetoacetyl-CoA. Succinyl-CoA + Acetoacetate <=> Succinate + Acetoacetyl-CoA (R00410, EC 2.8.3.5). Catalysed by 3-oxoacid CoA-transferase subunit A: H5V43_15405, H5V43_16735, H5V43_21065; 3-oxoacid CoA-transferase subunit B: H5V43_15415, H5V43_16740, H5V43_21070.
- Propan-2-ol <=> Acetone. Propan-2-ol + NAD+ <=> Acetone + NADH + H+ (R10703, EC 1.1.1.-). Catalysed by alcohol dehydrogenase: H5V43_17075.
- Succinate <=> Fumarate. Quinone + Succinate <=> Hydroquinone + Fumarate (R02164, EC 1.3.5.1). Catalysed by succinate dehydrogenase flavoprotein subunit: H5V43_09030; succinate dehydrogenase iron-sulfur subunit: H5V43_01900; succinate dehydrogenase cytochrome b subunit: sdhC (H5V43_09040); succinate dehydrogenase membrane anchor subunit: sdhD (H5V43_09035).
- (R)-Malate <=> Pyruvate. (R)-Malate + NAD+ <=> Pyruvate + CO2 + NADH + H+ (R00215, EC 1.1.1.83). Catalysed by tartrate dehydrogenase/decarboxylase / D-malate dehydrogenase: H5V43_10960, H5V43_22595.
- Pyruvate => (S)-2-Acetolactate. (S)-2-Acetolactate + CO2 <=> 2 Pyruvate (R00226, EC 2.2.1.6). Catalysed by acetolactate synthase I/II/III large subunit: H5V43_04905, H5V43_17425, H5V43_19430, H5V43_19485; acetolactate synthase I/III small subunit: ilvN (H5V43_04895).
- (R)-Acetoin <=> (R,R)-Butane-2,3-diol. (R,R)-Butane-2,3-diol + NAD+ <=> (R)-Acetoin + NADH + H+ (R02946, EC 1.1.1.4). Catalysed by meso-butanediol dehydrogenase / (S,S)-butanediol dehydrogenase / diacetyl reductase: H5V43_00865.
- Diacetyl => (R)-Acetoin. (R)-Acetoin + NAD+ <=> Diacetyl + NADH + H+ (R02855, EC 1.1.1.303). Catalysed by meso-butanediol dehydrogenase / (S,S)-butanediol dehydrogenase / diacetyl reductase: H5V43_00865.
- Diacetyl => (S)-Acetoin. Diacetyl + NADH + H+ <=> (S)-Acetoin + NAD+ (R09078, EC 1.1.1.304). Catalysed by meso-butanediol dehydrogenase / (S,S)-butanediol dehydrogenase / diacetyl reductase: H5V43_00865.
- (S)-Acetoin <=> (S,S)-Butane-2,3-diol. (S,S)-Butane-2,3-diol + NAD+ <=> (S)-Acetoin + NADH + H+ (R03707, EC 1.1.1.76). Catalysed by meso-butanediol dehydrogenase / (S,S)-butanediol dehydrogenase / diacetyl reductase: H5V43_00865.
- Butanal => Butanoyl-CoA. Butanal + CoA + NAD+ <=> Butanoyl-CoA + NADH + H+ (R01172, EC 1.2.1.10, 1.2.1.87). Catalysed by acetaldehyde dehydrogenase: H5V43_20325, H5V43_22335; acetaldehyde/propanal dehydrogenase: H5V43_20640.
- Crotonoyl-CoA <=> (S)-3-Hydroxybutanoyl-CoA. (S)-3-Hydroxybutanoyl-CoA <=> Crotonoyl-CoA + H2O (R03026, EC 4.2.1.17). Catalysed by enoyl-CoA hydratase: H5V43_06790; 3-hydroxyacyl-CoA dehydrogenase / enoyl-CoA hydratase / 3-hydroxybutyryl-CoA epimerase: H5V43_06820.
- (S)-3-Hydroxybutanoyl-CoA <=> Acetoacetyl-CoA. (S)-3-Hydroxybutanoyl-CoA + NAD+ <=> Acetoacetyl-CoA + NADH + H+ (R01975, EC 1.1.1.35). Catalysed by 3-hydroxyacyl-CoA dehydrogenase / enoyl-CoA hydratase / 3-hydroxybutyryl-CoA epimerase: H5V43_06820; 3-hydroxyacyl-CoA dehydrogenase: H5V43_05105, H5V43_14155, H5V43_19000, H5V43_20340.
- (S)-3-Hydroxybutanoyl-CoA <=> Acetoacetyl-CoA. (S)-3-Hydroxybutanoyl-CoA + NADP+ <=> Acetoacetyl-CoA + NADPH + H+ (R01976, EC 1.1.1.157). Catalysed by 3-hydroxybutyryl-CoA dehydrogenase: H5V43_14580.
- (S)-3-Hydroxybutanoyl-CoA <=> (R)-3-Hydroxybutanoyl-CoA (R03276, EC 5.1.2.3). Catalysed by 3-hydroxyacyl-CoA dehydrogenase / enoyl-CoA hydratase / 3-hydroxybutyryl-CoA epimerase: H5V43_06820.
- (R)-3-Hydroxybutanoyl-CoA <=> Acetoacetyl-CoA. (R)-3-Hydroxybutanoyl-CoA + NADP+ <=> Acetoacetyl-CoA + NADPH + H+ (R01977, EC 1.1.1.36). Catalysed by acetoacetyl-CoA reductase: phbB (H5V43_00260).
- (R)-3-Hydroxybutanoyl-CoA <=> Poly-beta-hydroxybutyrate. n (R)-3-Hydroxybutanoyl-CoA <=> Poly-beta-hydroxybutyrate + n CoA (R04254, EC 2.3.1.304). Catalysed by poly[(R)-3-hydroxyalkanoate] polymerase subunit PhaC: H5V43_05825, phaC (H5V43_12000), H5V43_22935; poly[(R)-3-hydroxyalkanoate] polymerase subunit PhaE: H5V43_22070.
- Poly-beta-hydroxybutyrate <=> (R)-3-((R)-3-Hydroxybutanoyloxy)butanoate. Poly-beta-hydroxybutyrate + H2O <=> Poly[(R)-3-hydroxybutanoate]x + (R)-3-((R)-3-Hydroxybutanoyloxy)butanoate (R05118, EC 3.1.1.75). Catalysed by poly(3-hydroxybutyrate) depolymerase: phaZ (H5V43_11925).
- Maleic acid <=> Fumarate (R01087, EC 5.2.1.1). Catalysed by maleate isomerase: ndpH (H5V43_21640).
- Succinyl-CoA <=> Succinate. Succinyl-CoA + Acetate <=> Acetyl-CoA + Succinate (R10343, EC 2.8.3.18). Catalysed by succinyl-CoA:acetate CoA-transferase: H5V43_12430.
- meso-2,3-Butanediol <=> (R)-Acetoin. meso-2,3-Butanediol + NAD+ <=> (R)-Acetoin + NADH + H+ (R10505, EC 1.1.1.-). Catalysed by meso-butanediol dehydrogenase / (S,S)-butanediol dehydrogenase / diacetyl reductase: H5V43_00865.
